Organism: Oryza rufipogon
Source: OrufipogonCyc enzyme list, placed on PMN pathways by enzyme name (computationally predicted pathway/genome database)

Reactions in order:
1. 2 (2E,6E)-farnesyl diphosphate + NAD(P)H + H+ <=> squalene + 2 diphosphate + NAD(P)+ (EC 2.5.1.21)
   enzyme: squalene synthase, encoded by ORUFI07G06410, ORUFI03G39610
2. squalene + dioxygen + a reduced [NADPH-hemoprotein reductase] => (3S)-2,3-epoxy-2,3-dihydrosqualene + H2O + an oxidized [NADPH-hemoprotein reductase] (EC 1.14.14.17)
   enzyme: squalene,NADPH:oxygen oxidoreductase (2,3-epoxidizing), encoded by ORUFI03G09590
3. (3S)-2,3-epoxy-2,3-dihydrosqualene => cycloartenol (EC 5.4.99.8)
   enzyme: cycloartenol synthase, encoded by ORUFI08G07310, ORUFI02G03190, ORUFI02G03210
4. S-adenosyl-L-methionine + cycloartenol => H+ + S-adenosyl-L-homocysteine + 24-methylenecycloartanol (EC 2.1.1.41)
   no enzyme is linked to this step in the database
5. 24-methylenecycloartanol + NADH + dioxygen + H+ => 4α-hydroxymethyl,4β,14α-dimethyl-9β,19-cyclo-5α-ergost-24(24^1)-en-3β-ol + NAD+ + H2O (EC 1.14.13)
   no enzyme is linked to this step in the database
6. 4α-hydroxymethyl,4β,14α-dimethyl-9β,19-cyclo-5α-ergost-24(24^1)-en-3β-ol + NADH + dioxygen + H+ => 4α-formyl,4β,14α-dimethyl-9β,19-cyclo-5α-ergost-24(24^1)-en-3β-ol + NAD+ + 2 H2O (EC 1.14.13)
   no enzyme is linked to this step in the database
7. 4α-formyl,4β,14α-dimethyl-9β,19-cyclo-5α-ergost-24(24^1)-en-3β-ol + NADH + dioxygen => 4α-carboxy-4β,14α-dimethyl-9β,19-cyclo-5α-ergost-24(24^1)-en-3β-ol + NAD+ + H2O (EC 1.14.13)
   no enzyme is linked to this step in the database
8. 4α-carboxy-4β,14α-dimethyl-9β,19-cyclo-5α-ergost-24(24^1)-en-3β-ol + NAD+ => cycloeucalenone + NADH + CO2 (EC 1.1.1.eh)
   no enzyme is linked to this step in the database
9. cycloeucalenone + NADPH + H+ => cycloeucalenol + NADP+ (EC 1.1.1.270)
   no enzyme is linked to this step in the database
10. cycloeucalenol => obtusifoliol (EC 5.5.1.9)
   enzyme: cycloeucalenol isomerase, encoded by ORUFI11G11100
11. obtusifoliol + 3 dioxygen + 3 reduced [NADPH-hemoprotein reductase] => 4α-methyl-5α-ergosta-8,14,24(28)-trien-3β-ol + formate + 4 H2O + 3 oxidized [NADPH-hemoprotein reductase] + H+ (EC 1.14.14.154)
   no enzyme is linked to this step in the database
12. 4α-methyl-5α-ergosta-8,14,24(28)-trien-3β-ol + NADPH + H+ => 4α-methyl-5α-ergosta-8,24-dien-3β-ol + NADP+ (EC 1.3.1.70)
   no enzyme is linked to this step in the database
13. 4α-methyl-5α-ergosta-8,24-dien-3β-ol => 24-methylenelophenol (EC 5.3.3.5)
   no enzyme is linked to this step in the database
14. S-adenosyl-L-methionine + 24-methylenelophenol => H+ + 24-ethylidenelophenol + S-adenosyl-L-homocysteine (EC 2.1.1.143)
   enzyme: sterol 24C methyltransferase, encoded by ORUFI03G02570
15. 24-ethylidenelophenol + NADH + dioxygen + H+ => 4α-hydroxymethyl-stigmasta-7,24(24^1)-dien-3β-ol + NAD+ + H2O (EC 1.14.13)
   no enzyme is linked to this step in the database
16. 4α-hydroxymethyl-stigmasta-7,24(24^1)-dien-3β-ol + NADH + dioxygen + H+ => 4α-formyl-stigmasta-7,24(24^1)-dien-3β-ol + NAD+ + 2 H2O (EC 1.14.13)
   no enzyme is linked to this step in the database
17. 4α-formyl-stigmasta-7,24(24^1)-dien-3β-ol + NADH + dioxygen => 4α-carboxy-stigmasta-7,24(24^1)-dien-3β-ol + NAD+ + H2O (EC 1.14.13)
   no enzyme is linked to this step in the database
18. 4α-carboxy-stigmasta-7,24(24^1)-dien-3β-ol + NAD+ => avenastenone + NADH + CO2 (EC 1.1.1.eh)
   no enzyme is linked to this step in the database
19. avenastenone + NADPH + H+ => avenasterol + NADP+ (EC 1.1.1.270)
   no enzyme is linked to this step in the database
20. avenasterol + 2 ferrocytochrome b5 + dioxygen + 2 H+ => 5-dehydroavenasterol + 2 ferricytochrome b5 + 2 H2O (EC 1.14.19.20)
   no enzyme is linked to this step in the database
21. 5-dehydroavenasterol + NADPH + H+ => isofucosterol + NADP+ (EC 1.3.1.21)
   no enzyme is linked to this step in the database
22. isofucosterol => Δ24-25-sitosterol
   no enzyme is linked to this step in the database
23. Δ24-25-sitosterol + H+ + NADPH => sitosterol + NADP+
   no enzyme is linked to this step in the database
24. sitosterol + a reduced [NADPH-hemoprotein reductase] + dioxygen => stigmasterol + an oxidized [NADPH-hemoprotein reductase] + 2 H2O (EC 1.14.19.41)
   enzyme: C-22 sterol desaturase, encoded by ORUFI01G07650, ORUFI01G07660, ORUFI01G07670, ORUFI12G12980
25. 24-methylenelophenol + dioxygen + NADH + H+ => 4α-hydroxymethyl-ergosta-7,24(24^1)-dien-3β-ol + NAD+ + H2O (EC 1.14.13)
   no enzyme is linked to this step in the database
   follows step 13
26. 4α-hydroxymethyl-ergosta-7,24(24^1)-dien-3β-ol + dioxygen + NADH + H+ => 4α-formyl-ergosta-7,24(24^1)-dien-3β-ol + NAD+ + 2 H2O (EC 1.14.13)
   no enzyme is linked to this step in the database
27. 4α-formyl-ergosta-7,24(24^1)-dien-3β-ol + dioxygen + NADH => 4α-carboxy-ergosta-7,24(24^1)-dien-3β-ol + NAD+ + H2O (EC 1.14.13)
   no enzyme is linked to this step in the database
28. 4α-carboxy-ergosta-7,24(24^1)-dien-3β-ol + NAD+ => episterone + NADH + CO2 (EC 1.1.1.eh)
   no enzyme is linked to this step in the database
29. episterone + NADPH + H+ => episterol + NADP+ (EC 1.1.1)
   no enzyme is linked to this step in the database
30. episterol + dioxygen + 2 ferrocytochrome b5 + 2 H+ => ergosta-5,7,24(28)-trien-3β-ol + 2 H2O + 2 ferricytochrome b5 (EC 1.14.19.20)
   enzyme: epi-sterol-desaturase, encoded by ORUFI01G02320
31. ergosta-5,7,24(28)-trien-3β-ol + NADPH + H+ => 24-methylenecholesterol + NADP+ (EC 1.3.1.21)
   no enzyme is linked to this step in the database
32. 24-methylenecholesterol => 24-methyldesmosterol
   no enzyme is linked to this step in the database
33. 24-methyldesmosterol + a reduced two electron carrier => 24-epi-campesterol + an oxidized electron carrier (EC 1.3)
   no enzyme is linked to this step in the database
34. 24-epi-campesterol + NADPH + H+ + dioxygen => brassicasterol + NADP+ + 2 H2O (EC 1.14.19.41)
   no enzyme is linked to this step in the database
35. H+ + 24-methyldesmosterol + NADPH => campesterol + NADP+ (EC 1.3)
   no enzyme is linked to this step in the database
   follows step 32
36. campesterol + NADP+ => H+ + crinosterol + NADPH (EC 1.3.1)
   no enzyme is linked to this step in the database

Genes (13): ORUFI07G06410, ORUFI03G39610, ORUFI03G09590, ORUFI08G07310, ORUFI02G03190, ORUFI02G03210, ORUFI11G11100, ORUFI03G02570, ORUFI01G07650, ORUFI01G07660, ORUFI01G07670, ORUFI12G12980, ORUFI01G02320

This is the pathway phytosterol biosynthesis (plants)

Identifier: PWY-2541
Pathway class: Triterpenoid Biosynthesis; Sterol Biosynthesis
Sub-pathways: epoxysqualene biosynthesis
Linked pathways: (2E,6E)-farnesyl diphosphate -> trans, trans-farnesyl diphosphate biosynthesis; campesterol -> brassinosteroid biosynthesis II -> brassinosteroid biosynthesis I
Evidence in the reference record: experimental
References: PMID 15377227, 9927639, 15078327, 10356290, 12215500, 11319028, 12100483

Summary (from the reference record of this pathway):
General Background Sterols are isoprenoid-derived molecules that have essential functions in eukaryotes in general, and in higher plants in particular. In vertebrates cholesterol is by far the major sterol, whereas a mixture of various sterols is present in higher plants: sitosterol (usually predominant), stigmasterol, campesterol, isofucosterol, brassicasterol and cholesterol. Sterols are present in three forms: free sterols (the major form with a free 3β-hydroxyl), steryl esters and steryl glucosides. Free sterols are integral components of the membrane lipid bilayer and thus interact with some molecular species of phosphoglycero(sphingo) lipids. The extent of this interaction plays a functional role in the regulation of membrane fluidity and permeability. Sterols have also been shown to play important roles in embryonic development of vertebrates and the formation of membrane microdomains (rafts), which may constitute signaling centers for multiple pathways [PMID 11278759]. Finally, sterols are precursors of compounds with a high physiological activity such as brassinosteroids, an important class of plant hormones involved in growth and development [PMID 8602526], ecdysteroids in invertebrates [PMID 7791536] and plants, and antheridiol and oogoniols, sexual pheromones of aquatic fungi belonging to the saprolegniale class [PMID 1913877]. In plants: The sterol biosynthesis pathway is essentially linear until reaching 24-methylene lophenol, with a bifurcation downstream of this compound that results in two main pathways leading to 24-methyl- and 24-ethyl-sterols. The simplicity of this pathway is essentially due to i) the relatively high substrate specificity of most enzymes from the postsqualene segment of the biosynthetic chain and ii) to the channeling of substrates/products through microdomains of the endoplasmic reticulum [PMID 15377227]. A number of minor sterols have been detected suggesting that in addition to the main sterol biosynthesis pathway depicted here a number of side pathways exist. Those compounds remain largely undetected until sterol biosynthesis inhibitors are used or genes encoding various enzymes of the biosynthesis pathways are mutated. Our knowledge of the sterol biosynthesis pathway in plants results largely from the study of Arabidopsis thaliana mutants and through detecting the accumulated intermediates and/or functional complementation of the mutant phenotypes with wild type genes. Key Notes on the Enzymes: i) Of the many enzymes involved in the sterol biosynthesis pathway, very few have been purified to homogeneity. Nonetheless many genes encoding those proteins have been cloned in Arabidopsis and have been expressed in heterologous systems where the substrate specificity of the corresponding enzymes has been assessed (see individual comments on particular enzymes). ii) One of the major rate-limiting steps of this pathway is the C-24 methylation of cycloartenol catalyzed by sterol methyltransferases 1 (SMT1). iii) The obtusifoliol 14α-demethylase OBT14DM (CYP51) from Zea mays (corn) has been described as a major potential herbicide target.
